Organism: Algoriphagus boritolerans DSM 17298 = JCM 18970. Proteins placed by automatic annotation (unreviewed entries).

Sub-pathway: acetyl-CoA from acetate
Step 1 of 2: acetate kinase (EC 2.7.2.1). Genes: ackA (SAMN03080598_00292, A0A1H5S7R4)
  acetate + ATP = acetyl phosphate + ADP [RHEA:11352]
Step 2 of 2: phosphate acetyltransferase (EC 2.3.1.8). Genes: SAMN03080598_00291 (A0A1H5S7L0)
  acetyl-CoA + phosphate = acetyl phosphate + CoA [RHEA:19521]

Pathway: acetyl-CoA biosynthesis (metabolic intermediate biosynthesis) in Algoriphagus boritolerans DSM 17298 = JCM 18970.
